Organism: Neobacillus mesonae. Proteins placed by automatic annotation (unreviewed entries).

Sub-pathway: L-cysteine from L-serine
Step 1 of 2: serine O-acetyltransferase (EC 2.3.1.30). Genes: cysE (CHR53_00575, A0A3Q9QP68)
  L-serine + acetyl-CoA = O-acetyl-L-serine + CoA [RHEA:24560]
Step 2 of 2: cysteine synthase (EC 2.5.1.47). Genes: cysK (CHR53_00410, A0A3T0HS38), cysK (CHR53_13160, A0A3T0HYD4)
  O-acetyl-L-serine + hydrogen sulfide = L-cysteine + acetate [RHEA:14829]

Pathway: L-cysteine biosynthesis (amino-acid biosynthesis) in Neobacillus mesonae.
